A KEGG organism pathway
Organism: Devosia sp. H5989 (Prokaryotes > Bacteria > Alphaproteobacteria > Devosia)
Derived from the reference map by orthology, which does not show that the pathway is active here.

## Genes
- XM25_14705: DNA repair protein [K10979]
- XM25_14765: ATP-dependent DNA ligase [K10979]
- XM25_14700: ATP-dependent DNA ligase [K01971; EC 6.5.1.1]

Name of this pathway: Non-homologous end-joining - Devosia sp. H5989
KEGG pathway deq03450
Class: Genetic Information Processing > Replication and repair
